Hydrogen sulfide biosynthesis in Hemisphaericaspora subhashii

Class: Sulfur metabolism. Proteins placed by automatic annotation (unreviewed entries).

Sub-pathway: sulfite from sulfate
Step 1 of 3: sulfate adenylyltransferase (EC 2.7.7.4). Genes: MET3 (J8A68_001925, A0A8J5QH22)
  sulfate + ATP + H(+) = adenosine 5'-phosphosulfate + diphosphate [RHEA:18133]
